Menaquinone biosynthesis in Cronobacter sakazakii ATCC BAA-894

Class: Quinol/quinone metabolism. Proteins placed by automatic annotation (unreviewed entries).

Sub-pathway: menaquinol from 1,4-dihydroxy-2-naphthoate
Step 1 of 2: 1,4-dihydroxy-2-naphthoate polyprenyltransferase (EC 2.5.1.74). Genes: menA (ESA_03831, A7ML68)
  an all-trans-polyprenyl diphosphate + 1,4-dihydroxy-2-naphthoate + H(+) = a 2-demethylmenaquinol + CO2 + diphosphate [RHEA:26478]

Not placed at a step:
Member: o-succinylbenzoate synthase (EC 4.2.1.113). Genes: menC (ESA_00952, A7MHT1)
  (1R,6R)-6-hydroxy-2-succinyl-cyclohexa-2,4-diene-1-carboxylate = 2-succinylbenzoate + H2O [RHEA:10196]
Member: isochorismate synthase (EC 5.4.4.2). Genes: menF (ESA_00948, A7MHU2)
  chorismate = isochorismate [RHEA:18985]
Member: 1,4-dihydroxy-2-naphthoyl-CoA hydrolase (EC 3.1.2.28). Genes: menI (ESA_02096, A7MP05)
  1,4-dihydroxy-2-naphthoyl-CoA + H2O = 1,4-dihydroxy-2-naphthoate + CoA + H(+) [RHEA:26309]
Member: 1,4-dihydroxy-2-naphthoyl-CoA synthase (EC 4.1.3.36). Genes: menB (ESA_00951, A7MHU6)
  2-succinylbenzoyl-CoA + H(+) = 1,4-dihydroxy-2-naphthoyl-CoA + H2O [RHEA:26562]
